7-cyano-7-deazaguanine biosynthesis in Ornithinimicrobium cerasi

Class: Purine metabolism. Proteins placed by automatic annotation (unreviewed entries).

Member: 6-carboxytetrahydropterin synthase (EC 4.1.2.50). Genes: SAMN05421879_1099 (A0A285VRU2)
  7,8-dihydroneopterin 3'-triphosphate + H2O = 6-carboxy-5,6,7,8-tetrahydropterin + triphosphate + acetaldehyde + 2 H(+) [RHEA:27966]
